A KEGG organism pathway
Organism: Amycolatopsis albispora (Prokaryotes > Bacteria > Actinomycetota > Amycolatopsis)
Projected from a reference pathway through KEGG orthologs, so not all of it need apply to this organism.

[Genes]
* A4R43_15340: short-chain dehydrogenase [K00076; EC 1.1.1.159]

Name of this pathway: Secondary bile acid biosynthesis - Amycolatopsis albispora
KEGG pathway aab00121
Class: Metabolism > Lipid metabolism
